# Folate transport and metabolism - Vibrio syngnathi
KEGG pathway vsy04981
Organism: Vibrio syngnathi (Prokaryotes > Bacteria > other Gammaproteobacteria > Vibrio)
Projected from a reference pathway through KEGG orthologs, so not all of it need apply to this organism.
Class: Organismal Systems > Digestive system

## Genes
K08M4_04690: putative 5-formyltetrahydrofolate cyclo-ligase [K01934; EC 6.3.3.2]
K08M4_25990: trimethoprim-resistant dihydrofolate reductase DfrA27 [K00287; EC 1.5.1.3]
glyA__1 (K08M4_22740): serine hydroxymethyltransferase [K00600; EC 2.1.2.1]
glyA__3 (K08M4_37900): serine hydroxymethyltransferase [K00600; EC 2.1.2.1]
K08M4_24610: thymidylate synthase [K00560; EC 2.1.1.45]
metH (K08M4_26490): Methionine synthase [K00548; EC 2.1.1.13]
